Organism: Oryza alta
Source: MapMan bin assignment (PLAZA 5.0)

Genes assigned to this bin (7):
GWHGAZTO072981, GWHGAZTO038443, GWHGAZTO052970, GWHGAZTO041552, GWHGAZTO087187, GWHGAZTO052971, GWHGAZTO021372

MapMan bin: Nutrient uptake > phosphorus assimilation > phosphate uptake > phosphate transporter (PHO1)
Identifier: 25.3.2.2
Parent bin: Nutrient uptake > phosphorus assimilation > phosphate uptake
